Protein biosynthesis > aminoacyl-tRNA synthetase activities
Oryza sativa ssp. japonica, MapMan bin assignment (PLAZA 5.0)

Identifier: 17.2
Parent bin: Protein biosynthesis
Child terms with annotated genes: Protein biosynthesis > aminoacyl-tRNA synthetase activities > alanine-tRNA ligase (1); Protein biosynthesis > aminoacyl-tRNA synthetase activities > histidine-tRNA ligase (2); Protein biosynthesis > aminoacyl-tRNA synthetase activities > isoleucine-tRNA ligase (2); Protein biosynthesis > aminoacyl-tRNA synthetase activities > leucine-tRNA ligase (3); Protein biosynthesis > aminoacyl-tRNA synthetase activities > lysine-tRNA ligase (2); Protein biosynthesis > aminoacyl-tRNA synthetase activities > methionine-tRNA ligase (3); Protein biosynthesis > aminoacyl-tRNA synthetase activities > phenylalanine-tRNA ligase (1); Protein biosynthesis > aminoacyl-tRNA synthetase activities > phenylalanine-tRNA ligase heterodimer (2); Protein biosynthesis > aminoacyl-tRNA synthetase activities > proline-tRNA ligase (2); Protein biosynthesis > aminoacyl-tRNA synthetase activities > serine-tRNA ligase (3); Protein biosynthesis > aminoacyl-tRNA synthetase activities > threonine-tRNA ligase (2); Protein biosynthesis > aminoacyl-tRNA synthetase activities > arginine-tRNA ligase (2); Protein biosynthesis > aminoacyl-tRNA synthetase activities > tryptophan-tRNA ligase (3); Protein biosynthesis > aminoacyl-tRNA synthetase activities > tyrosine-tRNA ligase (6); Protein biosynthesis > aminoacyl-tRNA synthetase activities > valine-tRNA ligase (3); Protein biosynthesis > aminoacyl-tRNA synthetase activities > asparagine-tRNA ligase (3); Protein biosynthesis > aminoacyl-tRNA synthetase activities > aspartate-tRNA ligase (3); Protein biosynthesis > aminoacyl-tRNA synthetase activities > cysteine-tRNA ligase (3); Protein biosynthesis > aminoacyl-tRNA synthetase activities > glutamine-tRNA ligase (2); Protein biosynthesis > aminoacyl-tRNA synthetase activities > glutamate-tRNA ligase (3); Protein biosynthesis > aminoacyl-tRNA synthetase activities > glutamyl-tRNA-dependent amidotransferase complex (3); Protein biosynthesis > aminoacyl-tRNA synthetase activities > glycine-tRNA ligase (2)

Protein biosynthesis > aminoacyl-tRNA synthetase activities > alanine-tRNA ligase (1):
- LOC4348211 (alanine--tRNA ligase)

Protein biosynthesis > aminoacyl-tRNA synthetase activities > histidine-tRNA ligase (2):
- LOC4330767 (histidine--tRNA ligase, chloroplastic/mitochondrial)
- LOC4337830 (histidine--tRNA ligase, cytoplasmic-like)

Protein biosynthesis > aminoacyl-tRNA synthetase activities > isoleucine-tRNA ligase (2):
LOC4330908, LOC9270869

Protein biosynthesis > aminoacyl-tRNA synthetase activities > leucine-tRNA ligase (3):
LOC4347497, LOC4346920, Os01g0120300

Protein biosynthesis > aminoacyl-tRNA synthetase activities > lysine-tRNA ligase (2):
- LOC4330025 (lysine--tRNA ligase, chloroplastic/mitochondrial)
- LOC4333345 (lysine--tRNA ligase-like)

Protein biosynthesis > aminoacyl-tRNA synthetase activities > methionine-tRNA ligase (3):
LOC4348562, LOC4327613, LOC4332018

Protein biosynthesis > aminoacyl-tRNA synthetase activities > phenylalanine-tRNA ligase (1):
LOC4352408

Protein biosynthesis > aminoacyl-tRNA synthetase activities > phenylalanine-tRNA ligase heterodimer (2):
LOC4339585, LOC4348566

Protein biosynthesis > aminoacyl-tRNA synthetase activities > proline-tRNA ligase (2):
- LOC4342480 (proline--tRNA ligase, chloroplastic/mitochondrial)
- LOC4352148 (proline--tRNA ligase, cytoplasmic)

Protein biosynthesis > aminoacyl-tRNA synthetase activities > serine-tRNA ligase (3):
LOC4324679 LOC4350906 Os03g0198400

Protein biosynthesis > aminoacyl-tRNA synthetase activities > threonine-tRNA ligase (2):
LOC4329580 LOC4345200

Protein biosynthesis > aminoacyl-tRNA synthetase activities > arginine-tRNA ligase (2):
- LOC4337898 (arginine--tRNA ligase, chloroplastic/mitochondrial)
- LOC4324056 (arginine--tRNA ligase, cytoplasmic)

Protein biosynthesis > aminoacyl-tRNA synthetase activities > tryptophan-tRNA ligase (3):
LOC4326551, LOC4352435, Os07g0278400

Protein biosynthesis > aminoacyl-tRNA synthetase activities > tyrosine-tRNA ligase (6):
LOC4344663 LOC136351124 LOC4344859 LOC9271247 LOC4330562 LOC107276265

Protein biosynthesis > aminoacyl-tRNA synthetase activities > valine-tRNA ligase (3):
- LOC4333799 (valine--tRNA ligase, mitochondrial 1)
- LOC4342467 (valine--tRNA ligase, chloroplastic/mitochondrial 2)
- LOC9267455 (valine--tRNA ligase, mitochondrial 1)

Protein biosynthesis > aminoacyl-tRNA synthetase activities > asparagine-tRNA ligase (3):
- LOC4343250 (asparagine--tRNA ligase, chloroplastic/mitochondrial)
- LOC4325717 (asparagine--tRNA ligase, cytoplasmic 3)
- LOC4352065 (asparagine--tRNA ligase, cytoplasmic 2)

Protein biosynthesis > aminoacyl-tRNA synthetase activities > aspartate-tRNA ligase (3):
LOC4324505, LOC4328255, LOC4330354

Protein biosynthesis > aminoacyl-tRNA synthetase activities > cysteine-tRNA ligase (3):
LOC4347821, LOC4348825, LOC9270000

Protein biosynthesis > aminoacyl-tRNA synthetase activities > glutamine-tRNA ligase (2):
LOC4325653, LOC4337996

Protein biosynthesis > aminoacyl-tRNA synthetase activities > glutamate-tRNA ligase (3):
- LOC4325167 (glutamate--tRNA ligase, cytoplasmic)
- LOC4328118 (glutamate--tRNA ligase, chloroplastic/mitochondrial)
- LOC4348464 (glutamate--tRNA ligase, cytoplasmic)

Protein biosynthesis > aminoacyl-tRNA synthetase activities > glutamyl-tRNA-dependent amidotransferase complex (3):
- GATA
- LOC4350686 (glutamyl-tRNA(Gln) amidotransferase subunit B, chloroplastic/mitochondrial-like)
- LOC4333591 (glutamyl-tRNA(Gln) amidotransferase subunit C, chloroplastic/mitochondrial-like)

Protein biosynthesis > aminoacyl-tRNA synthetase activities > glycine-tRNA ligase (2):
- LOC4339847 (glycine--tRNA ligase, chloroplastic/mitochondrial 2)
- LOC4346171 (glycine--tRNA ligase, mitochondrial 1)
